Methylglyoxal Metabolism in Fontibacillus panacisegetis DSM 28129
Subsystem of EMBL GEMs Fontibacillus panacisegetis DSM 28129, a genome-scale metabolic model of Fontibacillus panacisegetis DSM 28129. It holds 4 reactions and 7 genes.
The model file names no subsystems; reactions are grouped by the subsystem or pathway that their identifiers have in BiGG, VMH, KEGG or MetaCyc, so a group may be only a fragment of its pathway.

1. Hydroxyacylglutathione hydrolase (GLYOX), EC 3.1.2.6
   H2O + (R)-S-Lactoylglutathione => Reduced glutathione + H+ + D-Lactate  (cytosol)
   Genes: WP_091236255.1

2. Methylglyoxal synthase (MGSA), EC 4.2.3.3
   Dihydroxyacetone phosphate => Methylglyoxal + Phosphate  (cytosol)
   Genes: WP_091229630.1 or WP_091230928.1 (can also be spontaneous)

3. Aldose reductase (methylglyoxal) (ALR2), EC 1.1.1.-
   H+ + Methylglyoxal + NADPH => Acetol + NADP+  (cytosol)
   Genes: WP_091230618.1 or WP_091230693.1 or WP_091236603.1

4. D-Lactaldehyde:NAD+ 1-oxidoreductase (LALDO2x), EC 1.1.1.79
   H+ + Methylglyoxal + NADH => D-Lactaldehyde + NAD+  (cytosol)
   Genes: WP_091232316.1

Genes: WP_091230618.1, WP_091230693.1, WP_091236603.1, WP_091236255.1, WP_091232316.1, WP_091229630.1, WP_091230928.1